# Carbapenem biosynthesis - Thiomicrolovo immobilis
KEGG pathway timm00332
Organism: Thiomicrolovo immobilis (Prokaryotes > Bacteria > Campylobacterota > Thiomicrolovo)
Projected from a reference pathway through KEGG orthologs, so not all of it need apply to this organism.
Only part of this genome's gene assignments is listed here.
Class: Metabolism > Biosynthesis of other secondary metabolites

Reactions:
- L-Glutamate => L-Glutamyl 5-phosphate. ATP + L-Glutamate <=> ADP + L-Glutamyl 5-phosphate (R00239, EC 2.7.2.11). Catalysed by glutamate 5-kinase: proB (WCX72_00120), proB (WCX72_02130), proB (WCX72_03815).
